Glycolysis / Gluconeogenesis - Gordonia sp. KTR9
KEGG pathway gor00010
Organism: Gordonia sp. KTR9 (Prokaryotes > Bacteria > Actinomycetota > Gordonia)
The steps and any description are KEGG's general ones. This genome's genes are matched to them by orthology.
Class: Metabolism > Carbohydrate metabolism

[Glycolysis (Embden-Meyerhof pathway), glucose => pyruvate (module M00001, complete in this genome)]
Step 1: alpha-D-Glucose => alpha-D-Glucose 6-phosphate. ATP + alpha-D-Glucose <=> ADP + alpha-D-Glucose 6-phosphate (R01786, EC 2.7.1.2). Catalysed by glucokinase: KTR9_3032. Alternatively: Polyphosphate + alpha-D-Glucose <=> Polyphosphate + alpha-D-Glucose 6-phosphate (R02189, EC 2.7.1.63). Catalysed by polyphosphate glucokinase: KTR9_2161.
Step 2: alpha-D-Glucose 6-phosphate <=> D-Fructose 6-phosphate (R13199, EC 5.3.1.9). Catalysed by glucose-6-phosphate isomerase: KTR9_1241.
Step 3: D-Fructose 6-phosphate => D-Fructose 1,6-bisphosphate. ATP + D-Fructose 6-phosphate <=> ADP + D-Fructose 1,6-bisphosphate (R00756, EC 2.7.1.11). Catalysed by ATP-dependent phosphofructokinase / diphosphate-dependent phosphofructokinase: KTR9_3278.
Step 4: D-Fructose 1,6-bisphosphate <=> Glycerone phosphate + D-Glyceraldehyde 3-phosphate (R01068, EC 4.1.2.13). Catalysed by fructose-bisphosphate aldolase, class II: KTR9_3988.
Step 5: Glycerone phosphate <=> D-Glyceraldehyde 3-phosphate. D-Glyceraldehyde 3-phosphate <=> Glycerone phosphate (R01015, EC 5.3.1.1). Catalysed by triosephosphate isomerase (TIM): KTR9_2284.
Step 6: D-Glyceraldehyde 3-phosphate <=> 3-Phospho-D-glyceroyl phosphate. D-Glyceraldehyde 3-phosphate + Orthophosphate + NAD+ <=> 3-Phospho-D-glyceroyl phosphate + NADH + H+ (R01061, EC 1.2.1.12). Catalysed by glyceraldehyde 3-phosphate dehydrogenase (phosphorylating): KTR9_2282.
Step 7: 3-Phospho-D-glyceroyl phosphate <=> 3-Phospho-D-glycerate. ATP + 3-Phospho-D-glycerate <=> ADP + 3-Phospho-D-glyceroyl phosphate (R01512, EC 2.7.2.3). Catalysed by phosphoglycerate kinase: KTR9_2283.
Step 8: 3-Phospho-D-glycerate <=> 2-Phospho-D-glycerate. 2-Phospho-D-glycerate <=> 3-Phospho-D-glycerate (R01518, EC 5.4.2.11). Catalysed by 2,3-bisphosphoglycerate-dependent phosphoglycerate mutase: KTR9_0895.
Step 9: 2-Phospho-D-glycerate <=> Phosphoenolpyruvate. 2-Phospho-D-glycerate <=> Phosphoenolpyruvate + H2O (R00658, EC 4.2.1.11). Catalysed by enolase 1/2/3: KTR9_1489.
Step 10: Phosphoenolpyruvate => Pyruvate. ATP + Pyruvate <=> ADP + Phosphoenolpyruvate (R00200, EC 2.7.1.40). Catalysed by pyruvate kinase: KTR9_2558, KTR9_2937, KTR9_3150.

[Gluconeogenesis, oxaloacetate => fructose-6P (module M00003, complete in this genome)]
Step 1: Oxaloacetate => Phosphoenolpyruvate. GTP + Oxaloacetate <=> GDP + Phosphoenolpyruvate + CO2 (R00431, EC 4.1.1.32). Catalysed by phosphoenolpyruvate carboxykinase (GTP): KTR9_4320. Alternatively: ITP + Oxaloacetate <=> IDP + Phosphoenolpyruvate + CO2 (R00726, EC 4.1.1.32). Catalysed by phosphoenolpyruvate carboxykinase (GTP): KTR9_4320.
Step 2: Phosphoenolpyruvate <=> 2-Phospho-D-glycerate. Reaction R00658 (KTR9_1489), as in step 9 of module M00001.
Step 3: 2-Phospho-D-glycerate <=> 3-Phospho-D-glycerate. Reaction R01518 (KTR9_0895), as in step 8 of module M00001.
Step 4: 3-Phospho-D-glycerate <=> 3-Phospho-D-glyceroyl phosphate. Reaction R01512 (KTR9_2283), as in step 7 of module M00001.
Step 5: 3-Phospho-D-glyceroyl phosphate <=> D-Glyceraldehyde 3-phosphate. Reaction R01061 (KTR9_2282), as in step 6 of module M00001.
Step 6: D-Glyceraldehyde 3-phosphate <=> Glycerone phosphate. Reaction R01015 (KTR9_2284), as in step 5 of module M00001.
Step 7: Glycerone phosphate + D-Glyceraldehyde 3-phosphate <=> D-Fructose 1,6-bisphosphate. Reaction R01068 (KTR9_3988), as in step 4 of module M00001.
Step 8: D-Fructose 1,6-bisphosphate => D-Fructose 6-phosphate. D-Fructose 1,6-bisphosphate + H2O <=> D-Fructose 6-phosphate + Orthophosphate (R00762, EC 3.1.3.11). Catalysed by fructose-1,6-bisphosphatase II: KTR9_1634.

[Pyruvate oxidation, pyruvate => acetyl-CoA (module M00307, complete in this genome)]
Step 1: Pyruvate + Thiamin diphosphate => 2-(alpha-Hydroxyethyl)thiamine diphosphate. Pyruvate + Thiamin diphosphate <=> 2-(alpha-Hydroxyethyl)thiamine diphosphate + CO2 (R00014, EC 1.2.4.1). Catalysed by pyruvate dehydrogenase E1 component: KTR9_3112.
Step 2: 2-(alpha-Hydroxyethyl)thiamine diphosphate + Enzyme N6-(lipoyl)lysine <=> [Dihydrolipoyllysine-residue acetyltransferase] S-acetyldihydrolipoyllysine + Thiamin diphosphate (R03270, EC 1.2.4.1). Catalysed by pyruvate dehydrogenase E1 component: KTR9_3112.
Step 3: [Dihydrolipoyllysine-residue acetyltransferase] S-acetyldihydrolipoyllysine <=> Acetyl-CoA + Enzyme N6-(dihydrolipoyl)lysine. Acetyl-CoA + Enzyme N6-(dihydrolipoyl)lysine <=> CoA + [Dihydrolipoyllysine-residue acetyltransferase] S-acetyldihydrolipoyllysine (R02569, EC 2.3.1.12). Catalysed by pyruvate dehydrogenase E2 component (dihydrolipoyllysine-residue acetyltransferase): KTR9_3065.
  Alternative to steps 1-3: Pyruvate => Acetyl-CoA. Pyruvate + CoA + NAD+ <=> Acetyl-CoA + CO2 + NADH + H+ (R00209, EC 1.2.1.104). Catalysed by pyruvate dehydrogenase E1 component: KTR9_3112; dihydrolipoyl dehydrogenase: KTR9_0639; pyruvate dehydrogenase E2 component (dihydrolipoyllysine-residue acetyltransferase): KTR9_3065.
Step 4: Enzyme N6-(dihydrolipoyl)lysine <=> Enzyme N6-(lipoyl)lysine. Enzyme N6-(dihydrolipoyl)lysine + NAD+ <=> Enzyme N6-(lipoyl)lysine + NADH + H+ (R07618, EC 1.8.1.4). Catalysed by dihydrolipoyl dehydrogenase: KTR9_0639.

[Further reactions]
  beta-D-Glucose => beta-D-Glucose 6-phosphate. ATP + beta-D-Glucose <=> ADP + beta-D-Glucose 6-phosphate (R01600, EC 2.7.1.2). Catalysed by glucokinase: KTR9_3032.
  beta-D-Glucose => beta-D-Glucose 6-phosphate. Polyphosphate + beta-D-Glucose <=> Polyphosphate + beta-D-Glucose 6-phosphate (R02187, EC 2.7.1.63). Catalysed by polyphosphate glucokinase: KTR9_2161.
  alpha-D-Glucose 6-phosphate <=> beta-D-Glucose 6-phosphate (R02739, EC 5.3.1.9). Catalysed by glucose-6-phosphate isomerase: KTR9_1241.
  alpha-D-Glucose 6-phosphate <=> beta-D-Fructose 6-phosphate (R02740, EC 5.3.1.9). Catalysed by glucose-6-phosphate isomerase: KTR9_1241.
  D-Fructose 6-phosphate <=> D-Fructose 1,6-bisphosphate. Diphosphate + D-Fructose 6-phosphate <=> Orthophosphate + D-Fructose 1,6-bisphosphate (R00764, EC 2.7.1.90). Catalysed by ATP-dependent phosphofructokinase / diphosphate-dependent phosphofructokinase: KTR9_3278.
  Acetate => Acetyl-CoA. ATP + Acetate + CoA <=> AMP + Diphosphate + Acetyl-CoA (R00235, EC 6.2.1.1). Catalysed by acetyl-CoA synthetase: KTR9_0072, KTR9_0423, KTR9_3996.
  Acetaldehyde <=> Acetate. Acetaldehyde + NAD+ + H2O <=> Acetate + NADH + H+ (R00710, EC 1.2.1.3). Catalysed by aldehyde dehydrogenase (NAD+): KTR9_0526, KTR9_0555, KTR9_0570, KTR9_0856, KTR9_1017, KTR9_1518, KTR9_2818, KTR9_2839, KTR9_2849, KTR9_3787, KTR9_4345.
  (S)-Lactate <=> Pyruvate. (S)-Lactate + NAD+ <=> Pyruvate + NADH + H+ (R00703, EC 1.1.1.27). Catalysed by L-lactate dehydrogenase: KTR9_0979.
  Ethanol <=> Acetaldehyde. Ethanol + NADP+ <=> Acetaldehyde + NADPH + H+ (R00746, EC 1.1.1.2). Catalysed by alcohol dehydrogenase (NADP+): KTR9_4533.
  Ethanol <=> Acetaldehyde. Ethanol + NAD+ <=> Acetaldehyde + NADH + H+ (R00754, EC 1.1.1.1). Catalysed by S-(hydroxymethyl)glutathione dehydrogenase / alcohol dehydrogenase: KTR9_3120; alcohol dehydrogenase, propanol-preferring: KTR9_2522, KTR9_4438.
  D-Glucose 1-phosphate <=> alpha-D-Glucose 6-phosphate (R00959, EC 5.4.2.2). Catalysed by phosphoglucomutase: KTR9_3478.

[Modules complete in this genome]
  Glycolysis, core module involving three-carbon compounds (M00002)
  Gluconeogenesis, oxaloacetate => fructose-6P (M00003)
  Glycolysis (Embden-Meyerhof pathway), glucose => pyruvate (M00001)
  Pyruvate oxidation, pyruvate => acetyl-CoA (M00307)
